Stachyose biosynthesis

Organism: Prunus avium
Source: Plant Reactome R-PAV-1119417; GO: stachyose biosynthetic process (GO:0033532)

Inferred computationally, by protein orthology, from the curated rice pathway; names of forms and residue numbers follow that pathway's proteins.

Part of: Carbohydrate metabolism

Steps in order:

Reaction 1: Galactinol--sucrose galactosyltransferase
Inputs: galactinol + Suc
Outputs: myo-inositol + raffinose
Takes place in: cytosol
Catalyst: LOC110756135, galactinol-sucrose galactosyltransferase activity (EC 2.4.1.82)
Where:
  galactinol = alpha-D-galactosyl-(1->3)-1D-myo-inositol
  Suc = sucrose
Leads to: step 2

Reaction 2: stachyose synthase
Inputs: galactinol + raffinose
Outputs: myo-inositol + stachyose
Takes place in: cytosol
Catalyst: Pav_sc0003823.1_g160.1.mk, hydrolase activity, hydrolyzing O-glycosyl compounds (EC 3.2.1)

Genes (2): LOC110756135, Pav_sc0003823.1_g160.1.mk